A KEGG organism pathway
Organism: Haemophilus seminalis (Prokaryotes > Bacteria > other Gammaproteobacteria > Haemophilus)
Genes are placed on KEGG's reference pathway by orthology. The organism may not use every step.

[Reaction sequence 1]
1) Pyruvate + Thiamin diphosphate => 2-(alpha-Hydroxyethyl)thiamine diphosphate. Pyruvate + Thiamin diphosphate <=> 2-(alpha-Hydroxyethyl)thiamine diphosphate + CO2 (R00014, EC 1.2.4.1). Catalysed by pyruvate dehydrogenase E1 component: aceE (L3077_07865).
2) 2-(alpha-Hydroxyethyl)thiamine diphosphate + Enzyme N6-(lipoyl)lysine <=> [Dihydrolipoyllysine-residue acetyltransferase] S-acetyldihydrolipoyllysine + Thiamin diphosphate (R03270, EC 1.2.4.1). Catalysed by pyruvate dehydrogenase E1 component: aceE.
3) [Dihydrolipoyllysine-residue acetyltransferase] S-acetyldihydrolipoyllysine => Acetyl-CoA + Enzyme N6-(dihydrolipoyl)lysine. Acetyl-CoA + Enzyme N6-(dihydrolipoyl)lysine <=> CoA + [Dihydrolipoyllysine-residue acetyltransferase] S-acetyldihydrolipoyllysine (R02569, EC 2.3.1.12). Catalysed by pyruvate dehydrogenase E2 component (dihydrolipoyllysine-residue acetyltransferase): aceF (L3077_07860).
- Alternative to steps 1-3: Pyruvate => Acetyl-CoA. Pyruvate + CoA + NAD+ <=> Acetyl-CoA + CO2 + NADH + H+ (R00209, EC 1.2.1.104). Catalysed by pyruvate dehydrogenase E1 component: aceE; dihydrolipoyl dehydrogenase: lpdA (L3077_07855); pyruvate dehydrogenase E2 component (dihydrolipoyllysine-residue acetyltransferase): aceF.
4) Enzyme N6-(dihydrolipoyl)lysine <=> Enzyme N6-(lipoyl)lysine. Enzyme N6-(dihydrolipoyl)lysine + NAD+ <=> Enzyme N6-(lipoyl)lysine + NADH + H+ (R07618, EC 1.8.1.4). Catalysed by dihydrolipoyl dehydrogenase: lpdA.

[Reaction sequence 2]
1) Octanoyl-[acp] => [Lipoyl-carrier protein E2]-N6-octanoyl-L-lysine. Octanoyl-[acp] + Lipoyl-carrier protein E2 <=> [Lipoyl-carrier protein E2]-N6-octanoyl-L-lysine + Acyl-carrier protein (R12427, EC 2.3.1.181). Catalysed by lipoyl(octanoyl) transferase: lipB (L3077_04960).
2) [Lipoyl-carrier protein E2]-N6-octanoyl-L-lysine => Enzyme N6-(dihydrolipoyl)lysine. [Lipoyl-carrier protein E2]-N6-octanoyl-L-lysine + [Fe-S] cluster scaffold protein carrying a [4Fe-4S]2+ cluster + 2 S-Adenosyl-L-methionine + 2 Reduced [2Fe-2S] ferredoxin + 8 H+ <=> Enzyme N6-(dihydrolipoyl)lysine + [Fe-S] cluster scaffold protein + 2 Hydrogen sulfide + 4 Fe2+ + 2 L-Methionine + 2 5'-Deoxyadenosine + 2 Oxidized [2Fe-2S] ferredoxin (R12423, EC 2.8.1.8). Catalysed by lipoyl synthase: lipA (L3077_04965).
3) From the substrate of step 1: Octanoyl-[acp] => [Glycine cleavage system H]-N6-octanoyl-L-lysine. Octanoyl-[acp] + Glycine cleavage system H <=> [Glycine cleavage system H]-N6-octanoyl-L-lysine + Acyl-carrier protein (R12428, EC 2.3.1.181). Catalysed by lipoyl(octanoyl) transferase: lipB.
4) [Glycine cleavage system H]-N6-octanoyl-L-lysine => Dihydrolipoylprotein. [Glycine cleavage system H]-N6-octanoyl-L-lysine + [Fe-S] cluster scaffold protein carrying a [4Fe-4S]2+ cluster + 2 S-Adenosyl-L-methionine + 2 Reduced [2Fe-2S] ferredoxin + 8 H+ <=> Dihydrolipoylprotein + [Fe-S] cluster scaffold protein + 2 Hydrogen sulfide + 4 Fe2+ + 2 L-Methionine + 2 5'-Deoxyadenosine + 2 Oxidized [2Fe-2S] ferredoxin (R12424, EC 2.8.1.8). Catalysed by lipoyl synthase: lipA.

[Further reactions]
- Dihydrolipoylprotein <=> Lipoylprotein. Dihydrolipoylprotein + NAD+ <=> Lipoylprotein + NADH + H+ (R03815, EC 1.8.1.4). Catalysed by dihydrolipoyl dehydrogenase: lpdA.
- 2-Oxoglutarate + Thiamin diphosphate => 3-Carboxy-1-hydroxypropyl-ThPP. 2-Oxoglutarate + Thiamin diphosphate <=> 3-Carboxy-1-hydroxypropyl-ThPP + CO2 (R00621, EC 1.2.4.2). Catalysed by 2-oxoglutarate dehydrogenase E1 component: sucA (L3077_07700).
- 3-Carboxy-1-hydroxypropyl-ThPP + Enzyme N6-(lipoyl)lysine <=> [Dihydrolipoyllysine-residue succinyltransferase] S-succinyldihydrolipoyllysine + Thiamin diphosphate (R03316, EC 1.2.4.2). Catalysed by 2-oxoglutarate dehydrogenase E1 component: sucA.
- [Dihydrolipoyllysine-residue succinyltransferase] S-glutaryldihydrolipoyllysine => Enzyme N6-(dihydrolipoyl)lysine + Glutaryl-CoA. Glutaryl-CoA + Enzyme N6-(dihydrolipoyl)lysine <=> CoA + [Dihydrolipoyllysine-residue succinyltransferase] S-glutaryldihydrolipoyllysine (R02571, EC 2.3.1.61). Catalysed by 2-oxoglutarate dehydrogenase E2 component (dihydrolipoamide succinyltransferase): odhB (L3077_07695).
- [Dihydrolipoyllysine-residue succinyltransferase] S-succinyldihydrolipoyllysine => Succinyl-CoA + Enzyme N6-(dihydrolipoyl)lysine. Succinyl-CoA + Enzyme N6-(dihydrolipoyl)lysine <=> CoA + [Dihydrolipoyllysine-residue succinyltransferase] S-succinyldihydrolipoyllysine (R02570, EC 2.3.1.61). Catalysed by 2-oxoglutarate dehydrogenase E2 component (dihydrolipoamide succinyltransferase): odhB.

Name of this pathway: Lipoic acid metabolism - Haemophilus seminalis
KEGG pathway hsem00785
Class: Metabolism > Metabolism of cofactors and vitamins

[Modules complete in this genome]
- Pyruvate oxidation, pyruvate => acetyl-CoA (M00307)
- Lipoic acid biosynthesis, plants and bacteria, octanoyl-ACP => dihydrolipoyl-E2/H (M00881)
